Pectin degradation in Paenibacillus whitsoniae

Class: Glycan metabolism. Proteins placed by automatic annotation (unreviewed entries).

Sub-pathway: 2-dehydro-3-deoxy-D-gluconate from pectin
Step 1 of 5: pectinesterase (EC 3.1.1.11). Genes: EJQ19_02510 (A0A430JK15)
  [(1->4)-alpha-D-galacturonosyl methyl ester](n) + n H2O = [(1->4)-alpha-D-galacturonosyl](n) + n methanol + n H(+) [RHEA:22380]
Step 4 of 5: 5-dehydro-4-deoxy-D-glucuronate isomerase (EC 5.3.1.17). Genes: kduI (EJQ19_17110, A0A430JC11)
  5-dehydro-4-deoxy-D-glucuronate = 3-deoxy-D-glycero-2,5-hexodiulosonate [RHEA:23896]
